Prodigiosin biosynthesis - Methylocystis heyeri
KEGG pathway mhey00333
Organism: Methylocystis heyeri (Prokaryotes > Bacteria > Alphaproteobacteria > Methylocystis)
Projected from a reference pathway through KEGG orthologs, so not all of it need apply to this organism.
Only part of this genome's gene assignments is listed here.
Class: Metabolism > Biosynthesis of other secondary metabolites

Reactions
- Malonyl-CoA => Dodecanoyl-[acyl-carrier protein]. Malonyl-CoA + Acetyl-CoA <=> Dodecanoyl-[acyl-carrier protein] (R11671). Catalysed by 3-oxoacyl-[acyl-carrier protein] reductase: H2LOC_009545, H2LOC_011955, H2LOC_016080, fabG (H2LOC_019025); enoyl-[acyl-carrier protein] reductase I: fabI (H2LOC_013300), fabI (H2LOC_018335); [acyl-carrier-protein] S-malonyltransferase: fabD (H2LOC_019020).
